16S rRNA modification in Spartinivicinus ruber S2-4-1H

Genome GCF_011009015.1 (Gammaproteobacteria); 12 of 16 orthologous groups present.

- RsmA, 16S rRNA A1518 and A1519 N6-dimethyltransferase RsmA/KsgA/DIM1 (COG0030; EC 2.1.1.182): G4Y78_RS07200 (WP_163832392.1, 266 aa)
- RsmB, 16S rRNA C967 or C1407 C5-methylase, RsmB/RsmF family (COG0144; EC 2.1.1.176): G4Y78_RS00265 (WP_163830696.1, 435 aa), G4Y78_RS01065 (WP_163830854.1, 329 aa)
- RsmC, 16S rRNA G1207 or 23S rRNA G1835 methylase RsmC/RlmG (COG2813; EC 2.1.1.172;EC 2.1.1.174): G4Y78_RS22600 (WP_163835153.1, 381 aa)
- RsmD, 16S rRNA G966 N2-methylase RsmD (COG0742; EC 2.1.1.171): G4Y78_RS01170 (WP_163830883.1, 205 aa)
- RsmE, 16S rRNA U1498 N3-methylase RsmE (COG1385; EC 2.1.1.193): G4Y78_RS27715 (WP_163836175.1, 241 aa)
- RsmG, 16S rRNA G527 N7-methylase RsmG (COG0357; EC 2.1.1.170): G4Y78_RS28500 (WP_163836316.1, 224 aa)
- RmsH, 16S rRNA C1402 N4-methylase RsmH (COG0275; EC 2.1.1.199): G4Y78_RS08330 (WP_163832585.1, 311 aa)
- RsmI, 16S rRNA C1402 (ribose-2'-O) methylase RsmI (COG0313; EC 2.1.1.198): G4Y78_RS08315 (WP_163832583.1, 290 aa)
- RimM, 16S rRNA maturation factor RimM (COG0806): G4Y78_RS22210 (WP_163835082.1, 185 aa)
- RsuA, 16S rRNA U516 or 23S rRNA U2605 pseudouridylate synthase RsuA (COG1187; EC 5.4.99.19): G4Y78_RS10745 (WP_163833017.1, 296 aa), G4Y78_RS23250 (WP_268935106.1, 182 aa)
- YbeY, 16S rRNA maturation RNase YbeY (COG0319): G4Y78_RS24195 (WP_222937573.1, 154 aa)
- RlmE, 16S rRNA U1369 methylase RlmE/FtsJ (COG0293): G4Y78_RS06935 (WP_163832341.1, 206 aa)
Not found in this genome: IMP4 (COG2136), Nop10 (COG2260), Tsr3 (COG2042), GAR1 (COG3277)
